LOC103868845 targets
Brassica rapa, PlantRegMap

Product: NAC domain-containing protein 16
Method: promoter motif matches that lie in conserved elements or pass the FunTFBS conservation filter

Targets with a functional binding site (FunTFBS) (130):
LOC103866572, LOC103846614, LOC103855405, LOC103844691, LOC103855988, LOC103833108, LOC103837658, LOC103868731, LOC103873265, LOC103866105, LOC103873318, LOC103866706, LOC103871024, LOC103828460, LOC103842507, LOC103842916, LOC103865923, LOC103835661, LOC103834300, LOC103843643, LOC103870012, LOC103852251, LOC103860736, LOC103848261, LOC103847186,
LOC103834356, LOC103844896, LOC103843274, LOC103831482, LOC103843098, LOC103859308, LOC103859307, LOC103859735, LOC103829191, LOC103851224, LOC103851981, LOC103851793, LOC103868084, LOC103846364, LOC103867134, LOC103854666, LOC103857165, LOC103869866, LOC103837795, LOC103845363, LOC103864360, LOC103853074, LOC103849450, LOC103854558, LOC103833085,
LOC103834950, LOC103869815, LOC103851951, LOC103834420, LOC103833507, LOC103867359, LOC103863684, LOC103862455, LOC103862044, LOC103831329, LOC103855261, LOC103858290, LOC103847691, LOC103874981, LOC103832693, LOC103852977, LOC103842343, LOC103866357, LOC103844345, LOC103857455, LOC103841555, LOC103831766, LOC103835017, LOC103848544, LOC103860632,
LOC103862099, LOC103862890, LOC103868009, LOC103853509, LOC103832694, LOC103838535, LOC103866318, LOC103871309, LOC103840881, LOC103831947, LOC103850947, LOC103874892, LOC103835121, LOC103874081, LOC103867962, LOC103836517, LOC103858291, LOC103852490, LOC103830217, LOC103869599, LOC103870173, LOC103849612, LOC103866412, LOC103849750, LOC103837984,
LOC103861494, LOC103865929, LOC103851953, LOC103841987, LOC103855313, LOC103844308, LOC103857749, LOC103834497, LOC103843275, LOC103851473, LOC103862989, LOC103832695, LOC103848932, LOC103837324, LOC103846105, LOC103831575, LOC103873559, LOC103856383, LOC103852096, LOC103845896, LOC103833095, LOC103871640, LOC103840450, LOC103868343, LOC103830314,
LOC103867693, LOC103830928, LOC103842269, LOC103837885, LOC103835099

Targets with a motif in a conserved element (413):
LOC103865253 LOC103840713 LOC103838239 LOC103871576 LOC103861564 LOC103842724 LOC103862252 LOC103872372 LOC103869510 LOC103873019 LOC103846423 LOC103855570 LOC103828344 LOC103862876 LOC103868344 LOC103870238 LOC103841726 LOC103847562 LOC103843224 LOC103844578 LOC103828959 LOC103868397 LOC103851821 LOC103849856 LOC103842693
LOC103867625 LOC103846318 LOC103861187 LOC103830345 LOC103866890 LOC103870071 LOC103847369 LOC103855197 LOC103864017 LOC103834504 LOC103851137 LOC103873977 LOC103838076 LOC103850812 LOC103836470 LOC103867675 LOC103828558 LOC103832415 LOC103849902 LOC103830546 LOC103843452 LOC103864520 LOC103869621 LOC103839107 LOC103853930
LOC103845840 LOC103856830 LOC103844542 LOC103834513 LOC103868491 LOC103852896 LOC103841905 LOC103853045 LOC103861002 LOC103856287 TRNAL-AAG LOC103847166 LOC103856253 LOC103875444 LOC103856835 LOC103873108 LOC103830398 LOC103873010 LOC103861317 LOC103834060 LOC103829380 LOC103859763 LOC103843495 LOC103866680 LOC103863936
LOC103859818 LOC103829448 LOC103830079 LOC103830069 LOC103842971 LOC103874443 LOC103828839 LOC103841828 LOC103851135 LOC103851772 LOC103842108 LOC103868345 LOC103841735 LOC103859348 LOC103858026 LOC103835605 LOC103836497 LOC103874260 LOC103838500 LOC103830395 LOC103836117 LOC103866448 LOC103830484 LOC103863555 LOC103843649
LOC103840869 TRNAQ-UUG LOC103837753 LOC103858078 LOC103854729 LOC103855014 LOC103842757 LOC103839405 LOC103839644 LOC103866744 LOC103855122 LOC103843168 LOC103869089 LOC103852564 LOC103874692 LOC103842892 LOC103852912 LOC103853470 LOC103859561 LOC103842992 LOC103842689 LOC103871319 LOC103843485 LOC103862826 LOC103844946
LOC103872718 LOC103874147 LOC103852534 LOC103872122 LOC103865689 LOC103846428 LOC103848478 LOC103840902 LOC103874113 LOC103836599 LOC103861446 LOC103857060 LOC103843559 LOC103859291 LOC103853548 LOC103857387 LOC103852642 LOC103862468 LOC103863603 LOC103836310 LOC103837806 LOC103848190 LOC103843605 LOC103856043 LOC103843572
LOC103837198 LOC103844156 LOC103838590 LOC103872134 LOC103857360 LOC103832502 TRNAK-CUU LOC103862331 LOC103865998 LOC103871614 LOC103834424 LOC103827757 LOC103832866 LOC103863163 LOC103859195 LOC103835522 LOC103875031 LOC103846556 LOC103848366 LOC103852653 LOC103853204 LOC103856921 LOC103859953 LOC103845010 LOC103837281
LOC103855704 LOC103871934 LOC103839909 LOC103875076 LOC103837946 LOC103874142 LOC103835873 LOC103836228 LOC103850018 LOC103851952 LOC103853206 LOC103842087 LOC103866562 LOC103840840 LOC103867152 LOC103832514 LOC103853025 LOC103852214 LOC103874642 LOC103846462 LOC103850845 LOC103866955 LOC103859021 TRNAL-CAA LOC103866347
LOC103845253 LOC103861834 LOC103865132 LOC103860137 LOC103865792 LOC103834366 LOC103836618 LOC103864699 LOC103850950 LOC103839383 LOC103841408 LOC103838355 LOC103847208 LOC103831914 LOC103869455 LOC103860833 LOC103843307 LOC103870185 LOC103828551 LOC103871929 LOC103844365 LOC103839643 LOC103836878 LOC103843561 LOC103874084
LOC103837779 LOC103869278 LOC103845202 LOC103835760 LOC103874432 LOC103855195 LOC103870707 LOC103869474 LOC103866495 LOC103850903 LOC103836609 LOC103839355 LOC103864242 LOC103830838 LOC103853407 LOC103853494 LOC103841893 TRNAR-UCU LOC103854889 LOC103840487 LOC103867960 LOC103829268 LOC103835287 LOC103858647 TRNAC-GCA
LOC103854834 LOC103835068 LOC103850220 LOC103858027 LOC103866236 LOC103858708 LOC103828228 LOC103847216 LOC103831455 LOC103835592 LOC103875270 LOC103853094 LOC103840157 LOC103854420 LOC103870512 LOC103850918 LOC103871565 LOC103846109 LOC103859298 LOC103834904 LOC103859197 LOC103849739 LOC103865254 LOC103862651 LOC103848972
LOC103852477 LOC103841891 LOC103840996 LOC103868054 LOC103834215 LOC103859750 LOC103837835 LOC103860007 LOC103835804 LOC103871228 LOC103840684 LOC103855956 LOC103855411 LOC103837104 LOC103862470 LOC103873785 LOC103866410 LOC103834500 LOC103852615 LOC103867355 LOC103859390 LOC103850532 LOC103845749 TRNAV-CAC LOC103859497
LOC103862884 LOC103848371 LOC103866952 LOC103864675 LOC103855354 LOC103875439 LOC103873064 LOC103842657 LOC103850344 LOC103862789 LOC103838949 LOC103847541 LOC103873429 LOC103869504 LOC103843988 LOC103862831 LOC103837279 LOC103840431 LOC103830712 LOC103857609 LOC103833473 LOC103859223 LOC103866557 LOC103841913 LOC103832270
LOC103875021 LOC103841721 LOC103838019 LOC103867232 LOC103841809 LOC103845077 LOC103868925 LOC103862481 LOC103829402 LOC103865474 LOC103847544 LOC103834524 LOC103872008 LOC103836471 LOC103854168 LOC103845980 LOC103839286 LOC103864664 LOC103855449 LOC103840868 LOC103862913 LOC103856042 LOC103871093 LOC103861629 TRNAM-CAU
LOC103862401 LOC103836314 LOC103873779 LOC103848856 LOC103835304 LOC103846900 LOC103867198 LOC103842300 LOC103860163 LOC103846420 LOC103859343 LOC103862788 LOC103857779 LOC103860146 LOC103872009 LOC103862746 LOC103868111 TRNAI-AAU LOC103861034 LOC103854573 LOC103862342 LOC103867173 LOC103860612 LOC103869449 LOC103851161
LOC103872315 LOC103830626 LOC103851612 LOC103843995 LOC103851944 LOC103848020 LOC103855416 LOC103871795 LOC103874269 LOC103841005 LOC103873612 LOC103830614 LOC103857821 TRNAW-CCA LOC103851234 LOC103871823 LOC103874175 LOC103862183 LOC103873051 LOC103850316 LOC103845117 LOC103858104 LOC103874627 LOC103861160 LOC103836416
LOC103867633 LOC103841396 LOC103866170 LOC103836454 LOC103836866 LOC103873778 LOC103851297 LOC103854252 LOC103835057 LOC103850962 LOC103869334 LOC103850125 LOC103828547
